MapMan bin: Lipid metabolism > fatty acid biosynthesis > acetyl-CoA generation > plastidial pyruvate dehydrogenase complex > E1 pyruvate dehydrogenase subcomplex > subunit alpha
Species: Zea mays
Database: MapMan bin assignment (PLAZA 5.0)
Identifier: 5.1.2.2.1.1
Parent bin: Lipid metabolism > fatty acid biosynthesis > acetyl-CoA generation > plastidial pyruvate dehydrogenase complex > E1 pyruvate dehydrogenase subcomplex

Genes assigned to this bin (1):
- Zm00001eb089020
